EMBL GEMs Thermoleophilum album ATCC 35263: Sulfur metabolism
Organism: Thermoleophilum album ATCC 35263
3 reactions and 1 gene.
The model file names no subsystems; reactions are grouped by the subsystem or pathway that their identifiers have in BiGG, VMH, KEGG or MetaCyc, so a group may be only a fragment of its pathway.

1. Adenosine 5'-phosphosulfate reductase;, EC 1.8.4.10
   Adenosine 5'-phosphosulfate + Reduced thioredoxin -> AMP + 2 H+ + Sulfite + Oxidized thioredoxin  (cytosol)
   Genes: WP_093117335.1

2. Sulfite reductase (ferredoxin dependent)
   8 H+ + Sulfite + 3 Ferredoxin (reduced form 4:2) -> 3 H2O + Hydrogen sulfide + 3 Ferredoxin (oxidized form 4:2)  (cytosol)

3. Sulfite reductase (menaquinol) periplasmic
   3 Menaquinol 8 [cytosol] + 2 H+ [periplasm] + Sulfite [periplasm] -> 3 Menaquinone 8 [cytosol] + 3 H2O [periplasm] + Hydrogen sulfide [periplasm]